Galactose metabolism - Methylibium petroleiphilum
KEGG pathway mpt00052
Organism: Methylibium petroleiphilum (Prokaryotes > Bacteria > Betaproteobacteria > Methylibium)
Genes are placed on KEGG's reference pathway by orthology. The organism may not use every step.
Class: Metabolism > Carbohydrate metabolism

## Reactions
  UDP-alpha-D-galactose <=> UDP-glucose. UDP-glucose <=> UDP-alpha-D-galactose (R00291, EC 5.1.3.2). Catalysed by UDP-glucose 4-epimerase: Mpe_A1914.
  D-Tagatose 6-phosphate <=> D-Tagatose 1,6-bisphosphate. D-Tagatose 6-phosphate + ATP <=> D-Tagatose 1,6-bisphosphate + ADP (R03236, EC 2.7.1.11). Catalysed by ATP-dependent phosphofructokinase / diphosphate-dependent phosphofructokinase: Mpe_A2776.
  D-Glucose 1-phosphate <=> UDP-glucose. UTP + D-Glucose 1-phosphate <=> Diphosphate + UDP-glucose (R00289, EC 2.7.7.9). Catalysed by UTP--glucose-1-phosphate uridylyltransferase: Mpe_A1135.
